RNA processing > mRNA silencing > transacting siRNA pathway > endoribonuclease (DCL4)
Amborella trichopoda, MapMan bin assignment (PLAZA 5.0)

Identifier: 16.9.1.3
Parent bin: RNA processing > mRNA silencing > transacting siRNA pathway

Genes assigned to this bin (1):
- ATR0629G135
